# TRBV19
Organism: Homo sapiens
Evidence: text mining, prediction, high-throughput screens or automatic expansion of pathway diagrams; not curated as such by hand
Identifier: A0A075B6N1
Protein name: T cell receptor beta variable 19

Text-mined or predicted regulation:
- Transcription factors without a cited paper, each regulates transcription of TRBV19: CTCF [PAZAR, DoRothEA confidence D]